Thiamine biosynthesis in Methanobrevibacter ruminantium M1

Genome GCF_000024185.1 (Euryarchaeota); 8 of 11 orthologous groups present.

- ThiC, 4-amino-2-methyl-5-hydroxymethylpyrimidine (HMP) synthase ThiC (COG0422; EC 4.1.99.17): MRU_RS01320 (WP_012955055.1, 432 aa), MRU_RS02255 (WP_012955246.1, 424 aa)
  5-amino-1-(5-phospho-beta-D-ribosyl)imidazole + S-adenosyl-L-methionine = 4-amino-2-methyl-5-(phosphooxymethyl)pyrimidine + CO + 5'-deoxyadenosine + formate + L-methionine + 3 H(+)
- ThiD, Hydroxymethylpyrimidine/phosphomethylpyrimidine kinase (COG0351; EC 2.7.1.49;EC 2.7.4.7): MRU_RS04800 (WP_012955754.1, 266 aa)
  4-amino-5-hydroxymethyl-2-methylpyrimidine + ATP = 4-amino-2-methyl-5-(phosphooxymethyl)pyrimidine + ADP + H(+); 4-amino-2-methyl-5-(phosphooxymethyl)pyrimidine + ATP = 4-amino-2-methyl-5-(diphosphooxymethyl)pyrimidine + ADP
- ThiS, Sulfur carrier protein ThiS (COG2104): MRU_RS02865 (WP_012955365.1, 66 aa)
- ThiE, Thiamine monophosphate synthase (COG0352; EC 2.5.1.3): MRU_RS09115 (WP_048812502.1, 209 aa)
  (1) 2-[(2R,5Z)-2-carboxy-4-methylthiazol-5(2H)-ylidene]ethyl phosphate + 4-amino-2-methyl-5-(diphosphooxymethyl)pyrimidine + 2 H(+) = thiamine phosphate + CO2 + diphosphate. (2) 2-(2-carboxy-4-methylthiazol-5-yl)ethyl phosphate + 4-amino-2-methyl-5-(diphosphooxymethyl)pyrimidine + 2 H(+) = thiamine phosphate + CO2 + diphosphate. (3) 4-methyl-5-(2-phosphooxyethyl)-thiazole + 4-amino-2-methyl-5-(diphosphooxymethyl)pyrimidine + H(+) = thiamine phosphate + diphosphate
- ThiI, Adenylyl- and sulfurtransferase ThiI (COG0301; EC 2.8.1.4): MRU_RS02510 (WP_048812380.1, 382 aa)
  [ThiI sulfur-carrier protein]-S-sulfanyl-L-cysteine + a uridine in tRNA + 2 reduced [2Fe-2S]-[ferredoxin] + ATP + H(+) = [ThiI sulfur-carrier protein]-L-cysteine + a 4-thiouridine in tRNA + 2 oxidized [2Fe-2S]-[ferredoxin] + AMP + diphosphate
- ThiH, 2-iminoacetate synthase ThiH (COG1060; EC 4.1.99.19): MRU_RS06335 (WP_012956065.1, 372 aa), MRU_RS09880 (WP_227717068.1, 332 aa)
  L-tyrosine + S-adenosyl-L-methionine + NADPH = 2-iminoacetate + 4-methylphenol + 5'-deoxyadenosine + L-methionine + NADP(+)
- ThiL, Thiamine monophosphate kinase (COG0611; EC 2.7.4.16): MRU_RS11015 (WP_012956991.1, 413 aa)
  thiamine phosphate + ATP = thiamine diphosphate + ADP
- ThiM, Hydroxyethylthiazole kinase (COG2145; EC 2.7.1.50): MRU_RS09110 (WP_012956617.1, 304 aa)
  5-(2-hydroxyethyl)-4-methylthiazole + ATP = 4-methyl-5-(2-phosphooxyethyl)-thiazole + ADP + H(+)
Not found in this genome: ThiG (COG2022), ThiN (COG1564), ThiR (COG1992)
